Clusters of the STRING functional association network
Organism: Paracoccus contaminans

Mixed, incl. ArsC family, and Peptidase M19: ARJ68574.1 (Hypothetical protein); ARJ69624.1 (Hypothetical protein); ARJ69814.1 (Serine hydrolase); ARJ69816.1 (Class II glutamine amidotransferase); ARJ69915.1 (Arsenate reductase (glutaredoxin)); ARJ70860.1 (Peptidase M19); ARJ69916.1 (Oligoendopeptidase F)
Mixed, incl. Chorismate mutase type II, and Alkylhydroperoxidase AhpD core: ARJ70610.1 (Hypothetical protein); ARJ68465.1 (Multidrug DMT transporter permease); ARJ69404.1 (Alkylhydroperoxidase); ARJ70773.1 (GNAT family N-acetyltransferase); ARJ69406.1 (Chorismate mutase); ARJ69409.1 (Hypothetical protein); ARJ70193.1 (Phenylacetic acid degradation protein)
Mixed, incl. Prosthetic group metabolic process, and Purine nucleobase metabolic process: ARJ68304.1 (Ureidoglycolate lyase); moaC (Cyclic pyranopterin monophosphate synthase MoaC); ARJ70618.1 (Molybdopterin molybdenumtransferase MoeA); moaA (GTP 3',8-cyclase MoaA); ARJ68751.1 (Molybdopterin converting factor subunit 1); ARJ68752.1 (Molybdenum cofactor biosynthesis protein MoaE); ARJ68855.1 (Molybdopterin adenylyltransferase); ARJ69381.1 (OHCU decarboxylase); ARJ69382.1 ((S)-ureidoglycine aminohydrolase); ARJ70818.1 (Molybdopterin biosynthesis protein); ARJ70017.1 (Thiamine phosphate synthase); ARJ70018.1 (RNA methyltransferase); B0A89_10650 (Heme A synthase); ARJ70888.1 (ABC transporter permease); ARJ70146.1 (Hypothetical protein); ARJ70147.1 (Thiaminase II); ARJ70148.1 (ABC transporter ATP-binding protein); ARJ70149.1 (Thiamine biosynthesis protein ThiF); ARJ70150.1 (Thiamine-phosphate diphosphorylase); thiG (Thiazole synthase); ARJ70152.1 (Thiamine biosynthesis protein ThiS); ARJ70889.1 (Thiamine biosynthesis protein thio); ARJ70153.1 (Bifunctional hydroxymethylpyrimidine kinase/phosphomethylpyrimidine ki); ARJ70154.1 (Guanine deaminase); ARJ70155.1 (Xanthine dehydrogenase accessory protein XdhC); ARJ70156.1 (Xanthine dehydrogenase molybdopterin binding subunit); ARJ70157.1 (Xanthine dehydrogenase small subunit); ARJ70159.1 (Cysteine desulfurase); ARJ70891.1 (Hydroxyisourate hydrolase); ARJ70160.1 (Ureidoglycolate hydrolase); ARJ70506.1 (Xanthine dehydrogenase); ARJ70507.1 (Hypothetical protein); ARJ70508.1 ((2Fe-2S)-binding protein); ARJ70509.1 (Hypothetical protein); ARJ70510.1 (Hypothetical protein); ARJ70511.1 (Putative DNA modification/repair radical SAM protein); ARJ70512.1 (uracil-DNA glycosylase); ARJ70513.1 (Hypothetical protein); ARJ70514.1 (MFS transporter); ARJ70515.1 (Hemolysin secretion protein D); ARJ70516.1 (Hypothetical protein); modC (ATP-dependent Clp protease ATP-binding subunit ClpA); ARJ70571.1 (Molybdate ABC transporter permease); ARJ70572.1 (Molybdate ABC transporter substrate-binding protein); ARJ70573.1 (QacE family quaternary ammonium compound efflux SMR transporter); selO (Hypothetical protein)
Mixed, incl. Sulfur relay system, and Thiamine biosynthetic process: moaC (Cyclic pyranopterin monophosphate synthase MoaC); ARJ70618.1 (Molybdopterin molybdenumtransferase MoeA); moaA (GTP 3',8-cyclase MoaA); ARJ68751.1 (Molybdopterin converting factor subunit 1); ARJ68752.1 (Molybdenum cofactor biosynthesis protein MoaE); ARJ68855.1 (Molybdopterin adenylyltransferase); ARJ70818.1 (Molybdopterin biosynthesis protein); ARJ70017.1 (Thiamine phosphate synthase); ARJ70018.1 (RNA methyltransferase); B0A89_10650 (Heme A synthase); ARJ70888.1 (ABC transporter permease); ARJ70146.1 (Hypothetical protein); ARJ70147.1 (Thiaminase II); ARJ70148.1 (ABC transporter ATP-binding protein); ARJ70149.1 (Thiamine biosynthesis protein ThiF); ARJ70150.1 (Thiamine-phosphate diphosphorylase); thiG (Thiazole synthase); ARJ70152.1 (Thiamine biosynthesis protein ThiS); ARJ70889.1 (Thiamine biosynthesis protein thio); ARJ70153.1 (Bifunctional hydroxymethylpyrimidine kinase/phosphomethylpyrimidine ki); modC (ATP-dependent Clp protease ATP-binding subunit ClpA); ARJ70571.1 (Molybdate ABC transporter permease); ARJ70572.1 (Molybdate ABC transporter substrate-binding protein); ARJ70573.1 (QacE family quaternary ammonium compound efflux SMR transporter); selO (Hypothetical protein)
Sulfur relay system, and Thiamine biosynthetic process: moaC (Cyclic pyranopterin monophosphate synthase MoaC); ARJ70618.1 (Molybdopterin molybdenumtransferase MoeA); moaA (GTP 3',8-cyclase MoaA); ARJ68751.1 (Molybdopterin converting factor subunit 1); ARJ68752.1 (Molybdenum cofactor biosynthesis protein MoaE); ARJ68855.1 (Molybdopterin adenylyltransferase); ARJ70818.1 (Molybdopterin biosynthesis protein); ARJ70888.1 (ABC transporter permease); ARJ70146.1 (Hypothetical protein); ARJ70147.1 (Thiaminase II); ARJ70148.1 (ABC transporter ATP-binding protein); ARJ70149.1 (Thiamine biosynthesis protein ThiF); ARJ70150.1 (Thiamine-phosphate diphosphorylase); thiG (Thiazole synthase); ARJ70152.1 (Thiamine biosynthesis protein ThiS); ARJ70889.1 (Thiamine biosynthesis protein thio); ARJ70153.1 (Bifunctional hydroxymethylpyrimidine kinase/phosphomethylpyrimidine ki)
Thiamine biosynthetic process: ARJ70147.1 (Thiaminase II); ARJ70150.1 (Thiamine-phosphate diphosphorylase); thiG (Thiazole synthase); ARJ70152.1 (Thiamine biosynthesis protein ThiS); ARJ70889.1 (Thiamine biosynthesis protein thio); ARJ70153.1 (Bifunctional hydroxymethylpyrimidine kinase/phosphomethylpyrimidine ki)
Mixed, incl. Virulence factor BrkB, and Regulation of cell death: ARJ68600.1 (Hypothetical protein); prmC (protein-(glutamine-N5) methyltransferase, release factor-specific); prfA (Peptide chain release factor 1); ARJ70649.1 (Hypothetical protein); ARJ68606.1 (Hypothetical protein); ARJ68607.1 (Hypothetical protein)
Prosthetic group metabolic process: moaC (Cyclic pyranopterin monophosphate synthase MoaC); ARJ70618.1 (Molybdopterin molybdenumtransferase MoeA); moaA (GTP 3',8-cyclase MoaA); ARJ68751.1 (Molybdopterin converting factor subunit 1); ARJ68752.1 (Molybdenum cofactor biosynthesis protein MoaE); ARJ68855.1 (Molybdopterin adenylyltransferase); ARJ70818.1 (Molybdopterin biosynthesis protein); ARJ70149.1 (Thiamine biosynthesis protein ThiF)
Molybdate ion transport, and Protein adenylylation: modC (ATP-dependent Clp protease ATP-binding subunit ClpA); ARJ70571.1 (Molybdate ABC transporter permease); ARJ70572.1 (Molybdate ABC transporter substrate-binding protein); ARJ70573.1 (QacE family quaternary ammonium compound efflux SMR transporter); selO (Hypothetical protein)
Mixed, incl. Purine nucleobase metabolic process, and [2Fe-2S]-binding: ARJ68304.1 (Ureidoglycolate lyase); ARJ69381.1 (OHCU decarboxylase); ARJ69382.1 ((S)-ureidoglycine aminohydrolase); ARJ70154.1 (Guanine deaminase); ARJ70155.1 (Xanthine dehydrogenase accessory protein XdhC); ARJ70156.1 (Xanthine dehydrogenase molybdopterin binding subunit); ARJ70157.1 (Xanthine dehydrogenase small subunit); ARJ70159.1 (Cysteine desulfurase); ARJ70891.1 (Hydroxyisourate hydrolase); ARJ70160.1 (Ureidoglycolate hydrolase); ARJ70506.1 (Xanthine dehydrogenase); ARJ70507.1 (Hypothetical protein); ARJ70508.1 ((2Fe-2S)-binding protein); ARJ70509.1 (Hypothetical protein); ARJ70510.1 (Hypothetical protein); ARJ70511.1 (Putative DNA modification/repair radical SAM protein); ARJ70512.1 (uracil-DNA glycosylase); ARJ70513.1 (Hypothetical protein); ARJ70514.1 (MFS transporter); ARJ70515.1 (Hemolysin secretion protein D); ARJ70516.1 (Hypothetical protein)
Mixed, incl. Purine nucleobase metabolic process, and [2Fe-2S]-binding: ARJ70506.1 (Xanthine dehydrogenase); ARJ70507.1 (Hypothetical protein); ARJ70508.1 ((2Fe-2S)-binding protein); ARJ70509.1 (Hypothetical protein); ARJ70510.1 (Hypothetical protein); ARJ70511.1 (Putative DNA modification/repair radical SAM protein); ARJ70512.1 (uracil-DNA glycosylase); ARJ70513.1 (Hypothetical protein); ARJ70514.1 (MFS transporter); ARJ70515.1 (Hemolysin secretion protein D); ARJ70516.1 (Hypothetical protein)
Mixed, incl. XdhC- CoxI, and [2Fe-2S]-binding: ARJ70506.1 (Xanthine dehydrogenase); ARJ70507.1 (Hypothetical protein); ARJ70508.1 ((2Fe-2S)-binding protein); ARJ70509.1 (Hypothetical protein); ARJ70510.1 (Hypothetical protein)
Purine nucleobase metabolic process, and Aldehyde oxidase/xanthine dehydrogenase: ARJ69381.1 (OHCU decarboxylase); ARJ70154.1 (Guanine deaminase); ARJ70155.1 (Xanthine dehydrogenase accessory protein XdhC); ARJ70156.1 (Xanthine dehydrogenase molybdopterin binding subunit); ARJ70157.1 (Xanthine dehydrogenase small subunit); ARJ70159.1 (Cysteine desulfurase); ARJ70891.1 (Hydroxyisourate hydrolase)
Mixed, incl. NMT1/THI5 like, and Amidase, carbamoylase-type: ARJ68321.1 (Allantoate amidohydrolase and N-carbamoyl-L-amino acid amidohydrolase ); ARJ70588.1 (Transcriptional regulator); ARJ68331.1 (FMN reductase); nrdR (Transcriptional regulator NrdR); ARJ70635.1 (Hypothetical protein); ARJ68527.1 (NADPH-dependent FMN reductase); ARJ68550.1 (Hypothetical protein); ARJ68978.1 (ABC transporter substrate-binding protein); ARJ68979.1 (Nitrate ABC transporter ATP-binding protein); ARJ68980.1 (ABC transporter permease); ARJ69020.1 (MFS transporter); ARJ69023.1 (Alkane 1-monooxygenase); ARJ69024.1 (NAD(P)-dependent oxidoreductase); ARJ69277.1 (Alkylhydroperoxidase); ARJ70753.1 (Hypothetical protein); ARJ69278.1 (ABC transporter ATP-binding protein); ARJ69279.1 (ABC transporter substrate-binding protein); ARJ70754.1 (ABC transporter permease); ARJ70115.1 (MFS transporter); ssrA (Transfer-messenger RNA); ARJ70217.1 (Hypothetical protein); ARJ70218.1 (3-oxoacyl-ACP reductase); ARJ70219.1 (Allantoate amidohydrolase and N-carbamoyl-L-amino acid amidohydrolase )
Mixed, incl. NMT1/THI5 like, and Amidase, carbamoylase-type: ARJ68321.1 (Allantoate amidohydrolase and N-carbamoyl-L-amino acid amidohydrolase ); ARJ68550.1 (Hypothetical protein); ARJ68978.1 (ABC transporter substrate-binding protein); ARJ68979.1 (Nitrate ABC transporter ATP-binding protein); ARJ68980.1 (ABC transporter permease); ARJ69020.1 (MFS transporter); ARJ69023.1 (Alkane 1-monooxygenase); ARJ69024.1 (NAD(P)-dependent oxidoreductase); ARJ69277.1 (Alkylhydroperoxidase); ARJ70753.1 (Hypothetical protein); ARJ69278.1 (ABC transporter ATP-binding protein); ARJ69279.1 (ABC transporter substrate-binding protein); ARJ70754.1 (ABC transporter permease); ssrA (Transfer-messenger RNA); ARJ70217.1 (Hypothetical protein); ARJ70218.1 (3-oxoacyl-ACP reductase); ARJ70219.1 (Allantoate amidohydrolase and N-carbamoyl-L-amino acid amidohydrolase )
Mixed, incl. Alkanesulfonate transport, and NMT1/THI5 like: ARJ68978.1 (ABC transporter substrate-binding protein); ARJ68979.1 (Nitrate ABC transporter ATP-binding protein); ARJ68980.1 (ABC transporter permease); ARJ69020.1 (MFS transporter); ARJ69023.1 (Alkane 1-monooxygenase); ARJ69024.1 (NAD(P)-dependent oxidoreductase); ARJ69277.1 (Alkylhydroperoxidase); ARJ70753.1 (Hypothetical protein); ARJ69278.1 (ABC transporter ATP-binding protein); ARJ69279.1 (ABC transporter substrate-binding protein); ARJ70754.1 (ABC transporter permease)
Mixed, incl. Alkylhydroperoxidase AhpD core, and Alkanesulfonate transport: ARJ69277.1 (Alkylhydroperoxidase); ARJ70753.1 (Hypothetical protein); ARJ69278.1 (ABC transporter ATP-binding protein); ARJ69279.1 (ABC transporter substrate-binding protein); ARJ70754.1 (ABC transporter permease)
Amidase, carbamoylase-type, and NMT1/THI5 family: ARJ68321.1 (Allantoate amidohydrolase and N-carbamoyl-L-amino acid amidohydrolase ); ARJ68550.1 (Hypothetical protein); ARJ70217.1 (Hypothetical protein); ARJ70218.1 (3-oxoacyl-ACP reductase); ARJ70219.1 (Allantoate amidohydrolase and N-carbamoyl-L-amino acid amidohydrolase )
Mixed, incl. NADPH-dependent FMN reductase, and Repressor: ARJ70588.1 (Transcriptional regulator); ARJ68331.1 (FMN reductase); nrdR (Transcriptional regulator NrdR); ARJ70635.1 (Hypothetical protein); ARJ68527.1 (NADPH-dependent FMN reductase); ARJ70115.1 (MFS transporter)
Mixed, incl. Biotin metabolic process, and ABC transporter, permease: ARJ69053.1 (Hypothetical protein); ARJ70729.1 (Hypothetical protein); ARJ69054.1 (Adenosylmethionine--8-amino-7-oxononanoate transaminase); bioD (Dethiobiotin synthase); ARJ69056.1 (8-amino-7-oxononanoate synthase); bioB (Biotin synthase BioB); ARJ69058.1 (BMP family ABC transporter substrate-binding protein); ARJ69059.1 (Heme ABC transporter ATP-binding protein); ARJ69060.1 (Sugar ABC transporter permease); ARJ69061.1 (Sugar ABC transporter permease); ARJ69363.1 (NTP pyrophosphohydrolase); ARJ69365.1 (Peptidylprolyl isomerase); ARJ70558.1 (glutamyl-tRNA amidotransferase)
Biotin metabolic process, and 5-aminolevulinate synthase activity: ARJ69053.1 (Hypothetical protein); ARJ70729.1 (Hypothetical protein); ARJ69054.1 (Adenosylmethionine--8-amino-7-oxononanoate transaminase); bioD (Dethiobiotin synthase); ARJ69056.1 (8-amino-7-oxononanoate synthase); bioB (Biotin synthase BioB)
Mixed, incl. Fructose and mannose metabolism, and GntR, C-terminal: ARJ68303.1 (Aldehyde dehydrogenase (NADP(+))); ARJ68310.1 (Hypothetical protein); ARJ68311.1 (Hydroxyacid dehydrogenase); ARJ68312.1 (Gluconate 5-dehydrogenase); ARJ68313.1 (3-oxoacyl-ACP reductase); ARJ68314.1 (Dihydroxy-acid dehydratase); ARJ68315.1 (NAD-dependent epimerase); ARJ70586.1 (Hypothetical protein); ARJ68316.1 (3-oxoacyl-ACP reductase); ARJ68674.1 (Fumarylacetoacetate hydrolase); ARJ68675.1 (Dihydrodipicolinate synthase family protein); ARJ68680.1 (Galactonate dehydratase); ARJ68681.1 (Hypothetical protein); ARJ68682.1 (GntR family transcriptional regulator); ARJ68683.1 (Dehydrogenase); ARJ69403.1 (Catalyzes the retro-aldol cleavage of 2-keto-3-deoxy-L-rhamnonate to p); B0A89_07870 (tRNA (adenosine(37)-N6)-threonylcarbamoyltransferase complex ATPase su); ARJ69585.1 (Transcriptional regulator); ARJ69728.1 (Ribose ABC transporter); ARJ69729.1 (Short-chain dehydrogenase); ARJ69730.1 (Fuconate dehydratase); ARJ69731.1 (Ureidoglycolate lyase); ARJ70835.1 (BMP family ABC transporter substrate-binding protein); ARJ69732.1 (Ribose ABC transporter permease); rbsA (D-xylose ABC transporter ATP-binding protein); ARJ69734.1 (Amidohydrolase); ARJ69735.1 (NAD(P)-dependent oxidoreductase); ARJ69736.1 (IclR family transcriptional regulator); ARJ70207.1 (Hydroxyproline-2-epimerase); ARJ70208.1 (Dihydrodipicolinate synthase family protein); ARJ70209.1 (Hypothetical protein); ARJ70210.1 (XRE family transcriptional regulator); ARJ70211.1 (Oxidoreductase); ARJ70216.1 (Hypothetical protein)
Mixed, incl. Fructose and mannose metabolism, and GntR, C-terminal: ARJ68310.1 (Hypothetical protein); ARJ68311.1 (Hydroxyacid dehydrogenase); ARJ68312.1 (Gluconate 5-dehydrogenase); ARJ68313.1 (3-oxoacyl-ACP reductase); ARJ68314.1 (Dihydroxy-acid dehydratase); ARJ68315.1 (NAD-dependent epimerase); ARJ70586.1 (Hypothetical protein); ARJ68316.1 (3-oxoacyl-ACP reductase); ARJ68680.1 (Galactonate dehydratase); ARJ68681.1 (Hypothetical protein); ARJ68682.1 (GntR family transcriptional regulator); ARJ68683.1 (Dehydrogenase); ARJ69403.1 (Catalyzes the retro-aldol cleavage of 2-keto-3-deoxy-L-rhamnonate to p); B0A89_07870 (tRNA (adenosine(37)-N6)-threonylcarbamoyltransferase complex ATPase su); ARJ69585.1 (Transcriptional regulator); ARJ69728.1 (Ribose ABC transporter); ARJ69729.1 (Short-chain dehydrogenase); ARJ69730.1 (Fuconate dehydratase); ARJ69731.1 (Ureidoglycolate lyase); ARJ70835.1 (BMP family ABC transporter substrate-binding protein); ARJ69732.1 (Ribose ABC transporter permease); rbsA (D-xylose ABC transporter ATP-binding protein); ARJ69734.1 (Amidohydrolase); ARJ69735.1 (NAD(P)-dependent oxidoreductase); ARJ69736.1 (IclR family transcriptional regulator)
Mixed, incl. Fructose and mannose metabolism, and Bacterial transcriptional regulator: ARJ68316.1 (3-oxoacyl-ACP reductase); ARJ68680.1 (Galactonate dehydratase); ARJ68681.1 (Hypothetical protein); ARJ68682.1 (GntR family transcriptional regulator); ARJ68683.1 (Dehydrogenase); ARJ69403.1 (Catalyzes the retro-aldol cleavage of 2-keto-3-deoxy-L-rhamnonate to p); B0A89_07870 (tRNA (adenosine(37)-N6)-threonylcarbamoyltransferase complex ATPase su); ARJ69585.1 (Transcriptional regulator); ARJ69728.1 (Ribose ABC transporter); ARJ69729.1 (Short-chain dehydrogenase); ARJ69730.1 (Fuconate dehydratase); ARJ69731.1 (Ureidoglycolate lyase); ARJ70835.1 (BMP family ABC transporter substrate-binding protein); ARJ69732.1 (Ribose ABC transporter permease); rbsA (D-xylose ABC transporter ATP-binding protein); ARJ69734.1 (Amidohydrolase); ARJ69735.1 (NAD(P)-dependent oxidoreductase); ARJ69736.1 (IclR family transcriptional regulator)
Mixed, incl. Fructose and mannose metabolism, and ABC-type carbohydrate transporter activity: ARJ69728.1 (Ribose ABC transporter); ARJ69729.1 (Short-chain dehydrogenase); ARJ69730.1 (Fuconate dehydratase); ARJ70835.1 (BMP family ABC transporter substrate-binding protein); ARJ69732.1 (Ribose ABC transporter permease); rbsA (D-xylose ABC transporter ATP-binding protein); ARJ69734.1 (Amidohydrolase)
GntR, C-terminal, and SAF domain: ARJ68680.1 (Galactonate dehydratase); ARJ68681.1 (Hypothetical protein); ARJ68682.1 (GntR family transcriptional regulator); ARJ68683.1 (Dehydrogenase); ARJ69403.1 (Catalyzes the retro-aldol cleavage of 2-keto-3-deoxy-L-rhamnonate to p)
DNA repair, and DNA replication: ARJ68346.1 (DNA polymerase III subunit delta); ARJ68387.1 (single-stranded-DNA-specific exonuclease RecJ); ARJ68428.1 (Hypothetical protein); ung (uracil-DNA glycosylase); lexA (Repressor LexA); uvrA (Excinuclease ABC subunit A); dnaG (DNA primase); ARJ68538.1 (ATP-dependent DNA helicase RecG); ligA (DNA ligase (NAD(+)) LigA); ARJ68596.1 (DNA polymerase III subunit chi); ARJ68616.1 (Replicative DNA helicase); ARJ70656.1 (DNA repair protein RecN); ruvB (Holliday junction branch migration DNA helicase RuvB); ruvA (Holliday junction branch migration protein RuvA); ruvC (Crossover junction endodeoxyribonuclease RuvC); topA (DNA topoisomerase I); uvrC (Excinuclease ABC subunit C); gyrB (DNA topoisomerase (ATP-hydrolyzing) subunit B); mfd (DEAD/DEAH box helicase); dnaQ (DNA polymerase III subunit epsilon); ARJ69213.1 (DNA polymerase III subunit delta); mutL (DNA mismatch repair protein MutL); rnhB (Ribonuclease HII); ARJ70768.1 (Modification methylase); ARJ70779.1 (DNA polymerase III subunit alpha); parC (DNA topoisomerase IV subunit A); dinB (DNA polymerase IV); priA (Primosomal protein N); ARJ69558.1 (DNA topoisomerase I); ARJ69562.1 (Exodeoxyribonuclease III); ARJ69569.1 (Cell division protein FtsK); ARJ69584.1 (DNA helicase RecQ); ARJ69670.1 (Exodeoxyribonuclease III); mutM (DNA-formamidopyrimidine glycosylase); dnaA (Chromosomal replication initiation protein DnaA); ARJ70830.1 (DNA polymerase III subunit beta); recF (DNA replication/repair protein RecF); recA (Recombinase RecA); nth (Endonuclease III); polA (DNA polymerase I); ARJ69996.1 (DNA helicase II); ARJ70883.1 (Hypothetical protein); recR (Recombination protein RecR); ARJ70121.1 (30S ribosomal protein S21); dnaX (DNA polymerase III subunit gamma/tau); ARJ70124.1 (Translation initiation factor 2); parE (DNA topoisomerase IV subunit B); uvrB (Excinuclease ABC subunit B); mfd-2 (Transcription-repair coupling factor)
Mixed, incl. Dihydroxy-acid dehydratase activity, and D-isomer specific 2-hydroxyacid dehydrogenase, catalytic domain: ARJ68310.1 (Hypothetical protein); ARJ68311.1 (Hydroxyacid dehydrogenase); ARJ68312.1 (Gluconate 5-dehydrogenase); ARJ68313.1 (3-oxoacyl-ACP reductase); ARJ68314.1 (Dihydroxy-acid dehydratase); ARJ68315.1 (NAD-dependent epimerase)
Mixed, incl. Cell activation, and DapA-like: ARJ70207.1 (Hydroxyproline-2-epimerase); ARJ70208.1 (Dihydrodipicolinate synthase family protein); ARJ70209.1 (Hypothetical protein); ARJ70210.1 (XRE family transcriptional regulator); ARJ70211.1 (Oxidoreductase); ARJ70216.1 (Hypothetical protein)
DNA repair, and Mismatch repair: ARJ68346.1 (DNA polymerase III subunit delta); ARJ68387.1 (single-stranded-DNA-specific exonuclease RecJ); ARJ68428.1 (Hypothetical protein); ung (uracil-DNA glycosylase); lexA (Repressor LexA); uvrA (Excinuclease ABC subunit A); dnaG (DNA primase); ARJ68538.1 (ATP-dependent DNA helicase RecG); ligA (DNA ligase (NAD(+)) LigA); ARJ68596.1 (DNA polymerase III subunit chi); ARJ68616.1 (Replicative DNA helicase); ARJ70656.1 (DNA repair protein RecN); ruvB (Holliday junction branch migration DNA helicase RuvB); ruvA (Holliday junction branch migration protein RuvA); ruvC (Crossover junction endodeoxyribonuclease RuvC); topA (DNA topoisomerase I); uvrC (Excinuclease ABC subunit C); gyrB (DNA topoisomerase (ATP-hydrolyzing) subunit B); mfd (DEAD/DEAH box helicase); dnaQ (DNA polymerase III subunit epsilon); ARJ69213.1 (DNA polymerase III subunit delta); mutL (DNA mismatch repair protein MutL); ARJ70779.1 (DNA polymerase III subunit alpha); parC (DNA topoisomerase IV subunit A); dinB (DNA polymerase IV); priA (Primosomal protein N); ARJ69562.1 (Exodeoxyribonuclease III); ARJ69569.1 (Cell division protein FtsK); ARJ69584.1 (DNA helicase RecQ); ARJ69670.1 (Exodeoxyribonuclease III); mutM (DNA-formamidopyrimidine glycosylase); dnaA (Chromosomal replication initiation protein DnaA); ARJ70830.1 (DNA polymerase III subunit beta); recF (DNA replication/repair protein RecF); recA (Recombinase RecA); nth (Endonuclease III); polA (DNA polymerase I); ARJ69996.1 (DNA helicase II); dnaX (DNA polymerase III subunit gamma/tau); uvrB (Excinuclease ABC subunit B); mfd-2 (Transcription-repair coupling factor)
Mixed, incl. Carbohydrate transport, and Inositol catabolic process: ARJ68305.1 (Sugar ABC transporter ATP-binding protein); ARJ68306.1 (ABC transporter substrate-binding protein); ARJ68307.1 (ABC transporter permease); ARJ68308.1 (Sugar ABC transporter permease); ARJ68437.1 (Type III restriction endonuclease subunit R); ARJ68438.1 (Site-specific DNA-methyltransferase); ARJ70615.1 (3D-(3,5/4)-trihydroxycyclohexane-1,2-dione acylhydrolase (decyclizing)); ARJ68439.1 (Myo-inosose-2 dehydratase); ARJ68440.1 (Hypothetical protein); ARJ68441.1 (5-deoxy-glucuronate isomerase); ARJ68668.1 (LacI family transcriptional regulator); ARJ68669.1 (ABC transporter substrate-binding protein); ARJ68670.1 (Sugar ABC transporter ATP-binding protein); ARJ68671.1 (ABC transporter permease); ARJ68672.1 (Glucose dehydrogenase); ARJ68673.1 (Ribulokinase); ARJ70697.1 (Lytic transglycosylase); ARJ70794.1 (Sugar ABC transporter); ARJ69513.1 (ABC transporter permease); ARJ69514.1 (Sugar ABC transporter ATP-binding protein); ARJ70795.1 (Nucleoside/nucleotide kinase family protein); ARJ69760.1 (Carbohydrate kinase); ARJ69845.1 (Hypothetical protein); ARJ69846.1 (Adenosine kinase); ARJ70485.1 (DNA-binding transcriptional regulator); ARJ70486.1 (Sugar ABC transporter substrate-binding protein); B0A89_13440 (Sugar ABC transporter permease); ARJ70488.1 (Sugar ABC transporter ATP-binding protein); ARJ70489.1 (Converts D-sorbitol to L-sorbose); B0A89_13460 (Mannitol dehydrogenase); xylB (Xylulokinase); ARJ70942.1 (Lytic transglycosylase)
Mixed, incl. Carbohydrate transport, and Pentose and glucuronate interconversions: ARJ68305.1 (Sugar ABC transporter ATP-binding protein); ARJ68306.1 (ABC transporter substrate-binding protein); ARJ68307.1 (ABC transporter permease); ARJ68308.1 (Sugar ABC transporter permease); ARJ68668.1 (LacI family transcriptional regulator); ARJ68669.1 (ABC transporter substrate-binding protein); ARJ68670.1 (Sugar ABC transporter ATP-binding protein); ARJ68671.1 (ABC transporter permease); ARJ68672.1 (Glucose dehydrogenase); ARJ68673.1 (Ribulokinase); ARJ70794.1 (Sugar ABC transporter); ARJ69513.1 (ABC transporter permease); ARJ69514.1 (Sugar ABC transporter ATP-binding protein); ARJ70795.1 (Nucleoside/nucleotide kinase family protein); ARJ69760.1 (Carbohydrate kinase); ARJ70485.1 (DNA-binding transcriptional regulator); ARJ70486.1 (Sugar ABC transporter substrate-binding protein); B0A89_13440 (Sugar ABC transporter permease); ARJ70488.1 (Sugar ABC transporter ATP-binding protein); ARJ70489.1 (Converts D-sorbitol to L-sorbose); B0A89_13460 (Mannitol dehydrogenase); xylB (Xylulokinase)
Mixed, incl. Pentose transmembrane transport, and Periplasmic binding protein: ARJ68668.1 (LacI family transcriptional regulator); ARJ68669.1 (ABC transporter substrate-binding protein); ARJ68670.1 (Sugar ABC transporter ATP-binding protein); ARJ68671.1 (ABC transporter permease); ARJ68672.1 (Glucose dehydrogenase); ARJ68673.1 (Ribulokinase); ARJ70794.1 (Sugar ABC transporter); ARJ69513.1 (ABC transporter permease); ARJ69514.1 (Sugar ABC transporter ATP-binding protein); ARJ70795.1 (Nucleoside/nucleotide kinase family protein); ARJ69760.1 (Carbohydrate kinase)
